Starch biosynthesis

Organism: Sorghum bicolor
Source: Plant Reactome R-SBI-1119477; GO: starch biosynthetic process (GO:0019252)

Inferred computationally, by protein orthology, from the curated rice pathway; names of forms and residue numbers follow that pathway's proteins.

Parent pathway: Carbohydrate metabolism; Regulatory network of nutrient accumulation; Root gravitropism

Steps, following the curated links (steps without a link are placed after those that make their inputs):

Step 1: Glucose-6-phosphate isomerase
Fru(6)P -> G6P
Takes place in: cytosol
Where:
  Fru(6)P = beta-D-fructofuranose 6-phosphate(2-)
  G6P = alpha-D-glucose 6-phosphate(2-)

Step 2: Glucose-6-phosphate/phosphate transport
G6P [cytosol] -> G6P [amyloplast]
Catalyst: OsGPT [amyloplast], glucose-6-phosphate transmembrane transporter activity
Where:
  OsGPT = any of LOC8085008, LOC8080141

Step 3: Phosphoglucomutase
G6P -> G1P
Takes place in: cytosol
Catalyst: phosphoglucomutase, phosphoglucomutase activity (EC 5.4.2.2)
Where:
  G1P = alpha-D-glucose 1-phosphate(2-)
  phosphoglucomutase = any of LOC8063383, LOC8084835
Follows, from another pathway: UTP--glucose-1-phosphate uridylyltransferase (in Galactose degradation II)
Followed by: step 4, step 6
Leads on, in another pathway, to: UTP--glucose-1-phosphate uridylyltransferase (in Galactose degradation II); alpha-D-glucose 6-phosphate <=> fructose-6-phosphate [cytosol] (in Cytosolic glycolysis); UTP--glucose-1-phosphate uridylyltransferase (in Sucrose biosynthesis)

Step 4: ADP-glucose pyrophosphorylase (AGPase)
G1P + H+ + ATP -> ADP-D-glucose + PPi
Takes place in: cytosol
Catalyst: AGPase-cytosolic, glucose-1-phosphate adenylyltransferase activity (EC 2.7.7.27)
Where:
  ADP-D-glucose = ADP alpha-D-glucoside
  AGPase-cytosolic = complex of 2 LOC8054925, 2 LOC110437037

Step 5: Transport of ADP-glucose
ADP-D-glucose [cytosol] -> ADP-alpha-D-glucose [amyloplast]
Where:
  ADP-alpha-D-glucose = ADP alpha-D-glucoside

Step 6: Glucose-1-phosphate adenylyltransferase (amyloplast)
G1P + ATP + H+ -> PPi + ADP-alpha-D-glucose
Takes place in: amyloplast
Catalyst: AGPase-amyloplast-located, glucose-1-phosphate adenylyltransferase activity (EC 2.7.7.27)
Where:
  AGPase-amyloplast-located = complex of 2 LOC8064663, 2 AGPL
  AGPL = any of LOC8060513, LOC8083808, LOC8069151

Step 7: Starch synthase (amyloplast)
ADP-alpha-D-glucose + (1,4-alpha-glycosyl)n -> (1,4-alpha-glycosyl)n + ADP + H+
Takes place in: amyloplast
Catalyst: soluble Starch Synthase (SSs), alpha-1,4-glucan glucosyltransferase (ADP-glucose donor) activity (EC 2.4.1.21)
Where:
  (1,4-alpha-glycosyl)n = (1->4)-alpha-D-glucan
  soluble Starch Synthase (SSs) = any of LOC8066807, LOC8067363, LOC8068976, LOC110430978, soluble Starch Synthase (SSIIIA/SSIII-2) (LOC8085013), soluble Starch Synthase (SSII-3/SSIIa) (LOC8081295), soluble Starch Synthase (SSII-2/SSIIb) (LOC8066439)
Followed by: step 8

Step 8: Amylopectin formation is catalyzed by the starch branching enzyme (SBE), starch de-branching (DBE) enzymes/Isoamylase (ISA), and pullulanase.
(1,4-alpha-glycosyl)n -> amylopectin
Takes place in: amyloplast
Catalyst: SBE and DBE enzymes, 1,4-alpha-glucan branching enzyme activity (EC 2.4.1.18)
Where:
  SBE and DBE enzymes = any of LOC8059621, LOC8082518, SBE1 (LOC8069225), ISA1 (LOC8081346), ISA2 (LOC8076863), LOC8066007

Step 9: Amylose biosynthesis by Granule-Bound Starch Synthase (GBSS)
ADP-alpha-D-glucose + (1,4-alpha-glycosyl)n -> amylose + ADP + H+
Takes place in: amyloplast
Catalyst: granule-bound Starch Synthase (GBSS), alpha-1,4-glucan glucosyltransferase (ADP-glucose donor) activity (EC 2.4.1.21)
Where:
  granule-bound Starch Synthase (GBSS) = any of granule-bound starch synthase 1 (GBSSI, or Waxy), LOC8057926

Step 10: Phosphoglucomutase (plastid stroma)
G6P -> G1P
Takes place in: amyloplast
Catalyst: phosphoglucomutase, phosphoglucomutase activity (EC 5.4.2.2)
Follows, from another pathway: UTP--glucose-1-phosphate uridylyltransferase (in Galactose degradation II)

Step 11: Transport of ADP from amyloplast to cytosol
ADP [amyloplast] -> ADP [cytosol]
Catalyst: LOC8082924 [amyloplast], purine nucleotide-sugar transmembrane transporter activity

Genes (28): LOC110430978, LOC110432426, LOC110437037, LOC8054925, LOC8057926, LOC8059621, LOC8060513, LOC8063383, LOC8063488, LOC8064663, LOC8066007, LOC8066439, LOC8066807, LOC8067363, LOC8068976, LOC8069151, LOC8069225, LOC8076863, LOC8080141, LOC8081295, LOC8081346, LOC8082518, LOC8082924, LOC8083808, LOC8084835, LOC8085008, LOC8085013, WAXY